Target: Glt6d1
Organism: Mus musculus (translated from human by orthology)
Evidence: text mining, prediction, high-throughput screens or automatic expansion of pathway diagrams; not curated as such by hand
Identifier: Q2NKH9
Protein name: Glycosyltransferase 6 domain-containing protein 1

Text-mined or predicted regulation:
Transcription factors without a cited paper, each regulates transcription of Glt6d1: Ctcf, E2f1, Egr1, Gata3, Sox2 [PAZAR, DoRothEA confidence D]; Setdb1 [ENCODE-proximal]